Gluconeogenesis in Candolleomyces aberdarensis

Class: Carbohydrate biosynthesis. Proteins placed by automatic annotation (unreviewed entries).

Member: triose-phosphate isomerase (EC 5.3.1.1). Genes: EST38_g10370 (A0A4Q2D7J6), EST38_g10365 (A0A4Q2D892)
  D-glyceraldehyde 3-phosphate = dihydroxyacetone phosphate [RHEA:18585]
Member: phosphoenolpyruvate carboxykinase (ATP) (EC 4.1.1.49). Genes: EST38_g10432 (A0A4Q2DAN9)
  oxaloacetate + ATP = phosphoenolpyruvate + ADP + CO2 [RHEA:18617]
Member: pyruvate carboxylase (EC 6.4.1.1). Genes: EST38_g1883 (A0A4Q2DUN7)
  hydrogencarbonate + pyruvate + ATP = oxaloacetate + ADP + phosphate + H(+) [RHEA:20844]
